Methyl-coenzyme M reduction in Methanobrevibacter oralis

Class: One-carbon metabolism. Proteins placed by automatic annotation (unreviewed entries).

Sub-pathway: methane from methyl-coenzyme M
Step 1 of 1: coenzyme-B sulfoethylthiotransferase (EC 2.8.4.1). Genes: MBORA_18540 (A0A165ZC91), MBORA_18570 (A0A165ZCB1), MBORA_10070 (A0A166B5P3), MBORA_10100 (A0A166B5S0), MBORA_18580 (A0A166C196), MBORA_10080 (A0A166CBI5)
  coenzyme B + methyl-coenzyme M = coenzyme M-coenzyme B heterodisulfide + methane [RHEA:12532]
